Organism: Mus musculus (translated from human by orthology)
Modification: phosphorylation
Evidence: text mining, prediction, high-throughput screens or automatic expansion of pathway diagrams; not curated as such by hand; the effect may be indirect

Proteins and sites reported downstream:
Mcm2: Ser53 [Sparser; PMID 26167883]; Ser108 [RLIMS-P; PMID 18286467]
Samhd1: Thr634 [Sparser; PMID 30039733]

Upstream protein: Dbf4
Protein name: Protein DBF4 homolog A